Organism: Tarenaya hassleriana
Source: SpiderflowerCyc enzyme list, placed on PMN pathways by enzyme name (computationally predicted pathway/genome database)

Steps:
1. β-D-fructofuranose 6-phosphate <=> D-mannopyranose 6-phosphate (EC 5.3.1.8)
   enzyme: mannose-6-phosphate isomerase, encoded by LOC104820945, LOC104805568, LOC104808353
2. D-mannopyranose 6-phosphate => α-D-mannose 1-phosphate (EC 5.4.2.8)
   enzyme: phosphomannomutase, encoded by LOC104817282, LOC104799379, LOC104827595, LOC104809154
3. H+ + α-D-mannose 1-phosphate + GTP => GDP-α-D-mannose + diphosphate (EC 2.7.7.13)
   enzyme: mannose-1-phosphate guanylyltransferase, encoded by LOC104813854, LOC104824291, LOC104805421, LOC104806548, LOC104810049
4. GDP-α-D-mannose <=> GDP-β-L-galactose (EC 5.1.3.18)
   enzyme: GDP-D-mannose:GDP-L-gulose epimerase, encoded by LOC104818631, LOC104821677
5. GDP-β-L-galactose + phosphate => H+ + GDP + β-L-galactose 1-phosphate (EC 2.7.7.69)
   enzyme: GDP-L-galactose phosphorylase, encoded by LOC104811624, LOC104813430
6. β-L-galactose 1-phosphate + H2O => L-galactopyranose + phosphate (EC 3.1.3.93)
   enzyme: L-galactose 1-phosphate phosphatase, encoded by LOC104812780, LOC104815485, LOC104807751
7. L-galactopyranose + NAD+ => H+ + L-galactono-1,4-lactone + NADH (EC 1.1.1.316)
   enzyme: L-galactose dehydrogenase, encoded by LOC104807192
8. 2 oxidized c-type cytochrome + L-galactono-1,4-lactone => L-ascorbate + 2 reduced c-type cytochrome + 3 H+ (EC 1.3.2.3)
   enzyme: L-galactono-1,4-lactone dehydrogenase, encoded by LOC104816408

Genes (21): LOC104820945, LOC104805568, LOC104808353, LOC104817282, LOC104799379, LOC104827595, LOC104809154, LOC104813854, LOC104824291, LOC104805421, LOC104806548, LOC104810049, LOC104818631, LOC104821677, LOC104811624, LOC104813430, LOC104812780, LOC104815485, LOC104807751, LOC104807192, LOC104816408

The pathway described above is: L-ascorbate biosynthesis I (L-galactose pathway)

Identifier: PWY-882
Synonyms: vitamin C biosynthesis; ascorbic acid biosynthesis; L-ascorbic acid biosynthesis I; Smirnoff-Wheeler pathway
Pathway class: Ascorbate Biosynthesis
Evidence in the reference record: computational

Summary (from the reference record of this pathway):
Ascorbate (vitamin C) is an important antioxidant and an enzyme cofactor. Higher plants and higher animals (but not humans) can synthesize ascorbate. Plants provide the major dietary vitamin C source for humans. The plant ascorbate biosynthesis pathways have only been recently proposed. They differ from what was found in mammals. About the different routes of ascorbate biosynthesis in plants: The existence of alternative routes in plants and the contribution of each route to ascorbate biosynthesis in vivo have been under debate. Wheeler et al originally proposed a so called linear L-galactose pathway (depicted here) that will require PMI (phosphomannose isomerase), PMM (phosphomannomutase) and VTC1 (GDP-D-mannose pyrophosphorylase) among the others [PMID 9620799]. The failure of detecting PMI activity in many plants in the past has prompted the search for alternative routes and the subsequent proposal of the L-gulose pathway (see L-ascorbate biosynthesis II (plants, L-gulose pathway)) [PMID 12954627], VTC2 cycle (see VTC2 cycle) [PMID 17485667], and extended VTC2 cycle (see extended VTC2 cycle) [PMID 17950389]. However, the recent detection of PMI activity in Arabidopsis, the lower ascorbate contents observed in a PMI silencing line of tobacco, and conversely the higher ascorbate contents obtained in a PMI over-expressing line, and the lower ascorbate levels in the Arabidopsis VTC1 mutants all argue in favor of the linear L-galactose pathway (reviewed in [PMID 18824398]). Another controversial is on VTC2/VTC5. Two activities of VTC2 have been reported, GDP-L-galactose phosphorylase and GDP-L-galactose: hexose-1-P guanylyltransferase. One study suggested the major activity of VTC2 being the guanylyltransferase activity [PMID 17485667], whereas another study suggested phosphorylase being the major activity of VTC2 [PMID 17462988]. The guanylyltransferase activity is critical for the VTC2 cycle and the extended VTC2 cycle. Nonetheless, both activities lead to the formation of L-galactose-1-P, an intermediate in the L-galactose pathway. Arabidopsis double mutants of VTC2/VTC5 are seedling lethal, which can be rescued by supplementation with L-galactose [PMID 17877701]. It demonstrates that the L-galactose pathway is a critical source of ascorbate, at least in Arabidopsis. The extended VTC2 cycle, includes an extra yet unidentified enzyme in comparison with the VTC2 cycle. The putative GDP-D-mannose 2"-epimerase catalyzes the reversible conversion of GDP-D-glucose to GDP-D-mannose. GDP-D-glucose, that can be formed by VTC2, strongly inhibits the GDP-D-mannose 3",5"-epimerase, another enzyme in the VTC2 cycle. Thus, the conversion of the "toxic" GDP-D-glucose by the extended VTC2 cycle puts the pathway in favor over the original VTC2 cycle (reviewed in [PMID 17950389]). In addition, the extended VTC2 cycle can make direct use of D-glucose-1-P which is derived from photosynthesis. The intermediate GDP-sugars in ascorbate biosynthesis are also substrates for cell wall polysaccharides and protein glycosylation. Regulation of ascorbate biosynthesis: Ascorabte biosynthesis is regulated at multiple levels (reviewed in [PMID 18824398]). Jasmonates, which have been shown to increase ascorbate levels in Arabidopsis, were found to induce expression of several genes in the ascorbate biosynthesis pathway, including VTC1, GME (GDP-D-mannose 3",5"-epimerase), and VTC2/VTC5. In addition, VTC2/VTC5, VTC4 (L-galactose-1-P phosphatase), and L-galactono-1,4-lactone dehydrogenase which catalyzes the last step of the L-galactose pathway, were shown regulated by light. The enzyme activity of GME was found under feedback inhibition. Feedback inhibition of VTC2, not at the enzyme activity level, were indicated at the transcriptional level. Experiments with Arabidopsis cell suspension culture indicate that the rate limiting step in ascorbate biosynthesis occurs between D-mannose and L-galactose [PMID 10517845, 16413588]. GME possibly catalyzes the rate limiting step in this pathway [PMID 16413588].
